OGLUM07G06400 targets (part 2 of 7)
Oryza glumaepatula, PlantRegMap

Method: promoter scan with the factor's binding motif, no further support

Genes with the motif in their promoter, continued:
OGLUM11G00010, OGLUM08G22350, OGLUM02G33480, OGLUM06G05590, OGLUM02G18970, OGLUM07G24050, OGLUM01G19430, OGLUM08G13290, OGLUM05G19130, OGLUM07G13790, OGLUM01G08460, OGLUM01G01160, OGLUM01G05480, OGLUM10G05290, OGLUM06G27820, EPlOGLuG00000000090, OGLUM02G03290, OGLUM03G20390, OGLUM06G03790, OGLUM05G16070, OGLUM06G05990, EPlOGLuG00000001095, OGLUM10G17880, OGLUM02G06510, OGLUM10G14550,
OGLUM01G08750, OGLUM08G14380, OGLUM01G38150, OGLUM11G20800, OGLUM08G16620, OGLUM02G04180, OGLUM09G10760, OGLUM07G11690, OGLUM05G04700, OGLUM07G06770, OGLUM07G22040, OGLUM05G27030, OGLUM04G13160, OGLUM01G28770, OGLUM07G25850, OGLUM08G20190, OGLUM02G03110, OGLUM08G05660, OGLUM03G10850, OGLUM09G05290, OGLUM04G09920, OGLUM11G10340, OGLUM12G03370, OGLUM03G00870, OGLUM02G25600,
OGLUM05G13590, OGLUM07G06370, OGLUM06G15770, OGLUM07G21360, OGLUM09G10400, OGLUM05G27410, OGLUM03G32890, OGLUM04G13870, OGLUM01G42610, OGLUM02G11550, OGLUM03G27920, OGLUM07G10720, OGLUM02G38870, OGLUM07G15960, OGLUM07G15550, OGLUM05G16620, OGLUM08G01970, OGLUM04G07870, OGLUM05G05140, OGLUM06G27690, OGLUM12G07000, OGLUM03G40890, OGLUM09G16100, OGLUM11G01810, OGLUM04G30470,
OGLUM01G36580, OGLUM02G29720, OGLUM02G02250, OGLUM05G06690, OGLUM03G24490, OGLUM06G11120, OGLUM01G03320, OGLUM06G23380, OGLUM04G00060, OGLUM09G16850, OGLUM11G00050, OGLUM02G20200, OGLUM09G20090, OGLUM01G15220, EPlOGLuG00000002301, OGLUM09G02390, OGLUM10G02370, OGLUM03G33450, OGLUM01G33500, OGLUM03G20650, OGLUM09G15570, OGLUM02G34290, OGLUM09G05160, OGLUM06G06480, OGLUM12G13570,
OGLUM02G24700, OGLUM03G02450, OGLUM08G13000, OGLUM04G00870, OGLUM02G07040, OGLUM02G11390, OGLUM06G23650, OGLUM07G25350, OGLUM03G25540, OGLUM07G15300, OGLUM05G03290, OGLUM05G18170, EPlOGLuG00000000632, OGLUM06G04730, OGLUM02G05480, OGLUM09G08930, OGLUM03G23660, OGLUM03G37130, OGLUM03G41590, OGLUM05G14930, OGLUM05G17080, OGLUM01G26660, OGLUM06G14320, OGLUM09G02010, OGLUM12G04880,
OGLUM05G18760, OGLUM05G27980, OGLUM07G17930, OGLUM07G11790, OGLUM02G14250, OGLUM05G27570, OGLUM03G33880, OGLUM06G14180, OGLUM05G01610, OGLUM07G20650, OGLUM03G26000, OGLUM11G12200, OGLUM01G17880, OGLUM10G10150, OGLUM01G39020, OGLUM08G15160, OGLUM01G40950, OGLUM06G22100, OGLUM02G03680, OGLUM07G21580, OGLUM01G00880, OGLUM09G04570, OGLUM09G02690, OGLUM03G40800, OGLUM03G40470,
OGLUM07G24370, OGLUM07G05560, OGLUM03G12250, OGLUM12G15180, OGLUM02G01170, OGLUM04G27730, OGLUM09G09890, OGLUM05G00700, OGLUM01G48070, OGLUM07G15780, OGLUM07G08730, OGLUM06G03190, OGLUM05G11920, OGLUM11G03270, OGLUM12G05090, OGLUM09G10350, OGLUM12G19480, OGLUM04G15050, OGLUM07G11420, OGLUM01G08780, OGLUM03G25910, OGLUM05G21340, OGLUM02G04700, OGLUM02G39320, OGLUM01G18200,
OGLUM03G14700, OGLUM03G07380, OGLUM04G29290, OGLUM12G12990, OGLUM01G19910, OGLUM11G00330, OGLUM05G03400, OGLUM04G24100, EPlOGLuG00000003415, OGLUM01G11240, OGLUM07G23190, OGLUM05G14270, OGLUM04G01830, OGLUM06G00370, OGLUM07G03570, OGLUM01G31290, OGLUM04G20340, OGLUM04G16000, OGLUM03G33050, OGLUM09G16630, OGLUM06G17210, OGLUM03G41490, OGLUM09G13210, OGLUM02G39000, OGLUM11G00400,
OGLUM02G05860, OGLUM02G14740, OGLUM10G03580, OGLUM07G17560, OGLUM01G11410, OGLUM01G01420, OGLUM02G05880, OGLUM01G02490, EPlOGLuG00000002210, OGLUM07G10710, OGLUM08G03910, OGLUM04G00800, OGLUM08G22290, OGLUM09G11790, OGLUM05G17130, OGLUM02G17470, OGLUM05G17320, OGLUM06G22550, OGLUM12G03610, OGLUM04G07190, OGLUM02G07430, OGLUM03G18850, OGLUM03G38010, OGLUM03G14710, EPlOGLuG00000000252,
OGLUM01G22250, OGLUM07G12320, OGLUM06G08210, OGLUM07G26510, OGLUM04G04210, OGLUM10G16170, OGLUM05G14960, OGLUM06G22070, OGLUM09G13250, OGLUM12G03070, OGLUM03G21360, OGLUM02G02380, OGLUM06G01200, OGLUM01G31680, OGLUM12G09820, OGLUM09G16010, OGLUM08G14970, OGLUM03G39000, OGLUM02G01130, OGLUM02G14070, OGLUM01G13820, OGLUM11G20550, OGLUM01G07600, OGLUM06G25140, OGLUM11G08230,
OGLUM03G15600, OGLUM03G29830, OGLUM05G19580, OGLUM08G20590, OGLUM02G11150, OGLUM03G02850, OGLUM08G02470, OGLUM03G33410, OGLUM09G15910, OGLUM05G24820, OGLUM06G11030, OGLUM03G34170, EPlOGLuG00000002015, OGLUM06G20460, OGLUM02G01980, OGLUM07G25660, OGLUM12G11470, OGLUM01G15560, OGLUM10G08430, OGLUM03G10790, OGLUM05G24540, OGLUM03G01900, OGLUM02G09070, OGLUM11G11020, OGLUM08G13900,
OGLUM09G02030, OGLUM12G03570, OGLUM01G38610, OGLUM04G10180, OGLUM09G08060, OGLUM01G40200, OGLUM03G38930, OGLUM03G31420, OGLUM07G00380, OGLUM12G05800, OGLUM02G01490, OGLUM03G40980, OGLUM09G16960, OGLUM03G37390, OGLUM03G25020, OGLUM01G11540, OGLUM10G06320, OGLUM02G10520, OGLUM08G13910, OGLUM07G02860, OGLUM12G17560, OGLUM11G00290, OGLUM08G10620, OGLUM09G19760, OGLUM05G06140,
OGLUM02G27850, OGLUM07G13590, OGLUM10G11060, OGLUM02G25520, OGLUM12G14560, OGLUM08G10600, OGLUM02G01630, OGLUM11G12460, OGLUM03G40730, OGLUM04G17400, OGLUM11G09430, OGLUM12G20190, OGLUM07G12970, OGLUM02G15900, OGLUM05G18680, EPlOGLuG00000002694, OGLUM04G22830, OGLUM02G09680, OGLUM04G29390, OGLUM01G12790, OGLUM06G01670, EPlOGLuG00000002963, OGLUM01G08230, OGLUM07G23810, OGLUM01G39380,
OGLUM05G11770, OGLUM06G05690, OGLUM03G21780, OGLUM02G36470, OGLUM08G10230, OGLUM02G23770, OGLUM04G23520, OGLUM08G25370, OGLUM09G16180, OGLUM08G13080, OGLUM03G32700, OGLUM06G24000, OGLUM11G15030, OGLUM02G29810, OGLUM01G26730, OGLUM05G20520, OGLUM01G24610, OGLUM10G12360, OGLUM08G11730, EPlOGLuG00000002990, OGLUM04G00180, OGLUM01G28510, OGLUM11G00460, OGLUM09G11130, OGLUM10G12120,
OGLUM04G03620, OGLUM04G24340, OGLUM07G19790, OGLUM06G12000, OGLUM03G15700, OGLUM06G24180, OGLUM12G17490, OGLUM03G01050, OGLUM11G19610, OGLUM08G22110, OGLUM11G18650, OGLUM06G25500, OGLUM05G10070, OGLUM03G05000, OGLUM07G00550, OGLUM03G28650, OGLUM08G01340, OGLUM01G34190, OGLUM02G29080, OGLUM03G23530, OGLUM10G17930, OGLUM07G00920, OGLUM06G28010, OGLUM09G14550, OGLUM01G37150,
OGLUM01G46940, OGLUM06G18040, OGLUM06G09060, OGLUM05G24160, OGLUM05G24450, OGLUM04G27170, OGLUM03G15690, OGLUM01G08170, OGLUM06G11960, OGLUM04G12880, OGLUM01G22160, OGLUM06G24120, OGLUM03G00160, OGLUM01G03970, OGLUM06G03560, OGLUM03G31810, OGLUM03G38530, OGLUM02G16550, OGLUM02G19510, OGLUM04G14400, OGLUM11G04990, OGLUM11G22140, OGLUM08G04060, OGLUM12G04720, OGLUM04G28700,
OGLUM06G02750, OGLUM10G16080, OGLUM02G12330, OGLUM02G00510, OGLUM04G18320, OGLUM03G33110, OGLUM11G18770, OGLUM11G07740, OGLUM09G14290, OGLUM11G21650, OGLUM01G26250, OGLUM12G06820, OGLUM01G48920, OGLUM02G12450, OGLUM01G01020, OGLUM11G19660, OGLUM06G10000, OGLUM01G38070, OGLUM08G01230, OGLUM01G20660, OGLUM04G25750, OGLUM08G06400, OGLUM02G08610, OGLUM08G12150, OGLUM06G10430,
OGLUM04G05380, EPlOGLuG00000003291, OGLUM08G06020, OGLUM05G06340, OGLUM03G30820, OGLUM04G14090, OGLUM01G47590, OGLUM01G06100, OGLUM11G10880, OGLUM02G20430, OGLUM01G00360, OGLUM08G00440, OGLUM06G25390, OGLUM08G12340, OGLUM08G03530, OGLUM02G19120, OGLUM01G31140, OGLUM08G17980, OGLUM01G32240, OGLUM09G00330, OGLUM01G45060, OGLUM11G11340, OGLUM08G16740, OGLUM01G10040, OGLUM07G24310,
OGLUM08G20810, OGLUM07G24400, OGLUM11G15100, OGLUM11G14690, OGLUM09G13800, OGLUM02G16720, OGLUM12G12660, OGLUM04G20720, OGLUM01G03020, OGLUM07G23900, OGLUM09G07180, OGLUM06G28370, OGLUM10G14110, OGLUM02G04940, OGLUM10G03780, OGLUM05G09290, OGLUM05G16560, OGLUM04G00930, OGLUM02G38920, OGLUM08G22220, OGLUM05G14150, OGLUM01G03530, OGLUM02G02730, OGLUM07G22120, OGLUM11G05870,
OGLUM06G04560, OGLUM04G08810, OGLUM05G04490, OGLUM09G17820, OGLUM04G28660, OGLUM01G31110, OGLUM10G13760, OGLUM06G24670, OGLUM09G11950, OGLUM12G06480, OGLUM07G13420, OGLUM03G23040, OGLUM01G24440, OGLUM03G18170, OGLUM09G08870, OGLUM09G15740, OGLUM12G13660, OGLUM02G00260, OGLUM01G46820, OGLUM11G06480, OGLUM12G18230, OGLUM01G11050, OGLUM08G19660, OGLUM10G17310, OGLUM04G24850,
OGLUM03G40480, OGLUM03G29560, OGLUM12G21120, OGLUM05G22680, EPlOGLuG00000000250, OGLUM10G14840, OGLUM01G33540, OGLUM07G13170, OGLUM01G15940, OGLUM06G06840, OGLUM01G40880, OGLUM12G12620, OGLUM08G21730, OGLUM09G09190, OGLUM05G22260, OGLUM03G24890, OGLUM09G03860, OGLUM07G21200, OGLUM07G04660, EPlOGLuG00000003168, OGLUM06G02910, OGLUM02G21980, OGLUM08G23220, OGLUM02G22220, OGLUM08G12760,
OGLUM03G35200, OGLUM01G02310, EPlOGLuG00000000262, OGLUM03G40900, OGLUM06G29230, OGLUM02G04470, OGLUM07G01530, OGLUM03G05200, OGLUM03G29750, OGLUM09G00830, OGLUM08G06010, OGLUM04G06800, OGLUM07G04950, OGLUM08G13350, OGLUM06G02800, OGLUM01G24990, OGLUM12G17480, OGLUM05G27140, OGLUM01G36390, OGLUM04G08380, OGLUM10G09870, OGLUM02G08960, OGLUM03G21410, OGLUM07G01330, OGLUM08G07880,
OGLUM07G03370, OGLUM01G11450, OGLUM02G36660, OGLUM04G03890, OGLUM01G24790, OGLUM01G05640, OGLUM02G29230, OGLUM04G18890, OGLUM10G15440, OGLUM11G00240, OGLUM08G15680, OGLUM08G10520, OGLUM12G07460, OGLUM02G03450, OGLUM01G25230, OGLUM02G13160, OGLUM06G29560, OGLUM07G20150, OGLUM11G10110, OGLUM06G26210, OGLUM03G30030, OGLUM07G18910, OGLUM03G33370, OGLUM07G14080, OGLUM06G08540,
OGLUM07G23100, OGLUM08G06540, OGLUM03G31870, OGLUM01G06370, OGLUM02G12880, OGLUM03G25890, OGLUM10G12740, OGLUM03G20100, OGLUM04G16120, OGLUM01G43860, OGLUM02G16620, OGLUM01G23530, OGLUM06G18970, OGLUM11G21240, OGLUM02G20140, OGLUM03G15130, OGLUM03G24690, OGLUM03G16510, OGLUM01G05620, OGLUM05G28070, OGLUM03G24990, OGLUM03G13690, OGLUM01G20840, OGLUM03G17820, OGLUM07G07120,
OGLUM02G38300, OGLUM05G21760, OGLUM01G04240, OGLUM05G26760, OGLUM12G20710, OGLUM02G23570, OGLUM12G11380, OGLUM07G03480, OGLUM11G16250, OGLUM03G27060, OGLUM11G12190, OGLUM06G12050, OGLUM03G14200, OGLUM10G04220, OGLUM05G16800, OGLUM07G05210, OGLUM01G43700, OGLUM07G18010, OGLUM02G00120, OGLUM02G12760, OGLUM02G28030, OGLUM12G21210, OGLUM10G10950, EPlOGLuG00000001728, OGLUM08G09590,
OGLUM12G21160, OGLUM03G00770, OGLUM09G04300, OGLUM03G21730, OGLUM05G16860, OGLUM08G03690, OGLUM03G12010, OGLUM02G01620, OGLUM04G02330, OGLUM06G07730, OGLUM06G22320, OGLUM03G34510, OGLUM06G16820, OGLUM02G21530, OGLUM02G12360, OGLUM08G00480, OGLUM12G19510, OGLUM03G04140, OGLUM05G00740, OGLUM08G11020, EPlOGLuG00000000613, OGLUM10G17050, OGLUM08G05740, OGLUM01G32370, OGLUM07G07410,
OGLUM06G00640, OGLUM01G14970, OGLUM08G24610, OGLUM04G23680, OGLUM02G07100, OGLUM04G05040, OGLUM10G07800, OGLUM01G05420, OGLUM11G21070, OGLUM05G04380, OGLUM12G17990, OGLUM03G26740, OGLUM08G09550, OGLUM06G04130, OGLUM08G16800, OGLUM01G10990, OGLUM08G00110, OGLUM11G12000, OGLUM11G22370, OGLUM07G20540, OGLUM11G11840, OGLUM12G13240, OGLUM10G12860, OGLUM06G20150, OGLUM03G37480,
OGLUM03G36860, OGLUM05G15120, OGLUM03G20080, OGLUM04G08480, OGLUM02G37370, OGLUM03G04060, OGLUM03G06640, OGLUM03G36630, OGLUM08G22130, OGLUM09G05770, OGLUM11G21730, OGLUM02G26940, OGLUM03G41550, OGLUM08G22690, OGLUM09G08450, OGLUM02G02690, OGLUM09G15980, OGLUM06G22810, OGLUM02G02670, OGLUM02G12710, OGLUM09G14600, OGLUM12G20580, OGLUM03G28200, OGLUM06G09850, OGLUM02G09270,
OGLUM03G16790, OGLUM04G17680, OGLUM05G14470, OGLUM03G14220, OGLUM02G05230, OGLUM02G10450, OGLUM11G20640, OGLUM07G20350, OGLUM03G31780, OGLUM07G24580, OGLUM07G03720, OGLUM10G19440, OGLUM07G24510, OGLUM06G20880, OGLUM10G06810, OGLUM03G38590, OGLUM07G04510, OGLUM03G13780, OGLUM05G01900, OGLUM01G17720, OGLUM12G06840, OGLUM05G28140, OGLUM03G21450, OGLUM01G35540, OGLUM03G18870,
OGLUM08G05470, OGLUM02G13010, OGLUM07G15500, OGLUM03G37450, OGLUM06G07670, OGLUM11G17860, OGLUM02G36070, OGLUM01G08090, OGLUM03G23070, OGLUM07G23620, OGLUM05G02050, OGLUM06G04750, OGLUM11G13650, OGLUM01G10920, OGLUM01G44140, OGLUM06G18820, OGLUM05G16990, OGLUM01G05840, OGLUM07G22380, OGLUM06G21070, OGLUM03G17490, OGLUM05G13500, OGLUM08G03730, OGLUM04G18430, OGLUM01G08960,
OGLUM01G22040, OGLUM10G01500, OGLUM03G20090, OGLUM10G14350, OGLUM01G36760, OGLUM11G00680, OGLUM01G05950, OGLUM06G12280, OGLUM01G33030, OGLUM01G36400, OGLUM05G12090, OGLUM06G09510, OGLUM03G11820, OGLUM08G07910, OGLUM01G49100, OGLUM07G19490, OGLUM05G04830, OGLUM11G18630, OGLUM09G15560, OGLUM11G06420, OGLUM09G01330, OGLUM10G06620, OGLUM02G15600, OGLUM12G19630, OGLUM06G11920,
OGLUM01G05860, OGLUM12G20530, OGLUM08G18540, OGLUM01G08140, OGLUM11G06830, OGLUM08G14370, OGLUM07G01380, OGLUM06G04420, OGLUM03G09430, OGLUM06G22540, OGLUM02G22620, OGLUM08G22280, OGLUM08G04360, OGLUM01G38850, OGLUM01G41980, OGLUM01G36690, OGLUM02G17600, OGLUM06G03510, OGLUM03G18650, OGLUM02G36840, OGLUM06G08850, OGLUM04G24400, OGLUM01G25430, OGLUM08G15390, OGLUM06G03590,
OGLUM05G04890, EPlOGLuG00000003484, OGLUM01G26420, OGLUM07G19980, OGLUM01G22820, OGLUM04G11920, OGLUM04G03080, OGLUM12G02560, OGLUM04G24610, OGLUM08G02130, OGLUM10G03440, OGLUM01G09290, OGLUM10G02270, OGLUM06G25770, OGLUM07G15240, OGLUM03G11900, OGLUM11G08010, OGLUM12G03180, OGLUM08G14950, OGLUM03G29180, OGLUM07G19410, OGLUM04G13390, OGLUM10G16200, OGLUM05G00410, OGLUM06G27770,
OGLUM02G12970, OGLUM09G17230, OGLUM06G05090, OGLUM08G01100, OGLUM02G34970, OGLUM04G11110, OGLUM07G18240, OGLUM05G26970, OGLUM04G00770, OGLUM05G27710, OGLUM03G36560, OGLUM03G39180, OGLUM01G42110, OGLUM08G17890, OGLUM06G27470, OGLUM12G01620, OGLUM07G25090, OGLUM03G19130, OGLUM03G18260, OGLUM09G09610, OGLUM06G21670, OGLUM02G23450, OGLUM12G03660, OGLUM01G37350, OGLUM08G18980,
OGLUM03G30330, OGLUM08G02340, OGLUM05G25530, OGLUM11G13120, OGLUM05G05240, OGLUM09G15430, OGLUM06G11080, OGLUM11G15000, OGLUM05G13230, OGLUM07G03500, OGLUM06G04170, OGLUM01G50060, OGLUM01G40760, OGLUM09G00880, OGLUM01G25200, OGLUM10G14940, OGLUM07G00890, OGLUM03G01010, OGLUM05G17940, OGLUM03G02800, OGLUM01G32710, OGLUM03G15030, OGLUM08G16940, OGLUM05G05980, OGLUM07G22180,
OGLUM02G30550, OGLUM01G16990, OGLUM01G23270, OGLUM03G32400, OGLUM11G14680, OGLUM03G21770, OGLUM08G04960, OGLUM08G04550, OGLUM12G15960, OGLUM04G21000, OGLUM01G41350, OGLUM03G04760, OGLUM08G24770, OGLUM09G05640, OGLUM03G34760, OGLUM01G35700, OGLUM04G25360, OGLUM01G43840, OGLUM11G08430, OGLUM04G25380, OGLUM06G09450, OGLUM10G18040, OGLUM11G10370, OGLUM03G24880, OGLUM03G25550,
OGLUM02G23610, OGLUM05G21970, OGLUM03G07420, OGLUM11G21590, OGLUM02G20800, OGLUM10G06420, OGLUM08G17750, OGLUM01G41050, OGLUM12G19250, OGLUM11G05330, OGLUM12G07530, OGLUM06G15140, OGLUM08G18440, OGLUM08G18880, OGLUM01G05160, OGLUM02G10580, OGLUM11G04070, OGLUM07G12920, OGLUM01G13760, OGLUM11G08170, OGLUM01G11390, OGLUM01G48490, OGLUM02G27180, OGLUM02G29340, OGLUM02G22290,
OGLUM11G18950, OGLUM10G15950, OGLUM01G24840, OGLUM06G00020, OGLUM08G08490, OGLUM08G14000, OGLUM02G36510, OGLUM12G16150, OGLUM06G16260, OGLUM04G21330, OGLUM03G14380, OGLUM04G15880, OGLUM12G05520, OGLUM07G02790, OGLUM12G08020, OGLUM10G02750, OGLUM02G31650, OGLUM02G09950, OGLUM01G15490, OGLUM04G24160, OGLUM07G11160, OGLUM02G04920, OGLUM04G06200, OGLUM02G33660, OGLUM03G26930,
OGLUM02G00670, OGLUM12G16760, OGLUM11G20040, OGLUM06G08720, OGLUM03G04320, OGLUM01G16030, OGLUM12G20860, OGLUM07G13150, OGLUM01G17570, OGLUM05G28150, OGLUM02G34700, OGLUM04G15280, OGLUM05G14380, OGLUM02G27400, OGLUM01G43480, OGLUM11G13320, OGLUM01G39530, OGLUM03G33030, OGLUM05G14760, OGLUM06G20970, OGLUM02G31510, OGLUM05G17960, OGLUM02G15390, OGLUM01G17790, OGLUM07G07220,
OGLUM01G20340, OGLUM01G10020, OGLUM09G09960, OGLUM08G10040, OGLUM10G06280, OGLUM05G00450, OGLUM11G08600, OGLUM02G21080, OGLUM06G17160, OGLUM12G21320, OGLUM11G16200, OGLUM11G18240, OGLUM06G11860, OGLUM05G23870, OGLUM10G06820, OGLUM02G19350, OGLUM08G14710, OGLUM06G17180, OGLUM06G14260, OGLUM12G11830, OGLUM06G22510, OGLUM02G00960, OGLUM08G03720, OGLUM07G04940, OGLUM10G08030,
OGLUM08G07340, OGLUM04G09640, OGLUM06G08160, OGLUM02G10710, OGLUM08G05520, OGLUM12G13000, OGLUM06G20120, OGLUM10G13070, OGLUM11G15500, OGLUM12G06920, OGLUM01G11860, OGLUM12G18870, OGLUM02G19320, OGLUM12G04870, OGLUM01G47270, OGLUM11G03230, OGLUM06G27400, OGLUM08G16660, OGLUM03G18960, OGLUM05G21980, OGLUM09G11690, EPlOGLuG00000001342, OGLUM01G15420, OGLUM09G19450, OGLUM07G10620,
OGLUM01G23390, OGLUM04G07450, OGLUM05G29290, EPlOGLuG00000002374, OGLUM06G16470, OGLUM01G24140, OGLUM01G09480, OGLUM02G12630, OGLUM05G08000, OGLUM07G26370, OGLUM02G35260, OGLUM10G18970, OGLUM05G07890, OGLUM08G10490, OGLUM05G11530, OGLUM10G00290, OGLUM05G09110, OGLUM02G06240, OGLUM02G27140, OGLUM05G20670, OGLUM06G10590, OGLUM09G11960, OGLUM01G50010, OGLUM09G06940, OGLUM08G11590,
OGLUM12G04090, EPlOGLuG00000000033, OGLUM07G25020, OGLUM09G19640, OGLUM07G25050, OGLUM04G07260, OGLUM09G02630, OGLUM07G03160, OGLUM03G13740, OGLUM05G17800, OGLUM05G07360, OGLUM05G14680, OGLUM02G04570, OGLUM06G23700, OGLUM02G19590, OGLUM04G26070, OGLUM06G23880, OGLUM04G27850, OGLUM01G22720, OGLUM01G16610, OGLUM08G09750, OGLUM07G26610, OGLUM05G26630, OGLUM01G46930, OGLUM09G01620,
OGLUM06G16700, OGLUM11G16130, OGLUM07G18980, OGLUM06G02070, OGLUM06G15590, OGLUM06G08820, OGLUM01G49500, OGLUM01G05360, OGLUM04G27840, OGLUM02G29700, OGLUM06G10830, OGLUM03G13730, OGLUM05G19210, OGLUM03G22460, OGLUM04G14300, OGLUM02G34220, OGLUM01G17510, OGLUM03G09090, OGLUM10G11000, OGLUM03G26600, OGLUM11G05340, OGLUM01G28270, OGLUM03G36750, OGLUM03G33770, OGLUM09G03720,
OGLUM08G08230, OGLUM07G18370, OGLUM04G05120, OGLUM12G09230, OGLUM03G14310, OGLUM02G13650, OGLUM05G22430, OGLUM07G17580, OGLUM05G02210, OGLUM02G20080, OGLUM05G03030, OGLUM06G22520, OGLUM02G12410, OGLUM11G21020, OGLUM06G03490, OGLUM09G12660, OGLUM08G02200, OGLUM08G18180, OGLUM01G24660, OGLUM01G39610, OGLUM07G10470, EPlOGLuG00000001347, OGLUM07G01090, OGLUM05G21890, OGLUM06G28130,
OGLUM11G15740, OGLUM04G09910, OGLUM02G12670, OGLUM03G10260, OGLUM09G13380, OGLUM11G15970, OGLUM04G19470, OGLUM04G18330, OGLUM07G17680, OGLUM04G07280, OGLUM01G27290, OGLUM09G12330, OGLUM10G03110, OGLUM09G16800, OGLUM09G20390, OGLUM12G08850, OGLUM09G11920, OGLUM08G23620, OGLUM10G03860, OGLUM01G33240, OGLUM11G14170, EPlOGLuG00000003418, OGLUM06G21280, OGLUM06G15020, OGLUM12G21420,
OGLUM02G07900, OGLUM10G02520, OGLUM04G09200, OGLUM10G17650, OGLUM12G21800, OGLUM09G09080, OGLUM11G01020, OGLUM01G35260, OGLUM03G18530, OGLUM04G18200, OGLUM02G22830, OGLUM11G00970, OGLUM11G15670, OGLUM01G28470, OGLUM11G04540, OGLUM09G18000, OGLUM10G12270, OGLUM04G28250, OGLUM11G17080, OGLUM02G14030, OGLUM10G08450, OGLUM08G20090, OGLUM10G12810, EPlOGLuG00000002312, OGLUM01G38580,
OGLUM10G01900, OGLUM03G22520, OGLUM10G17250, OGLUM04G12430, EPlOGLuG00000003298, OGLUM05G17380, OGLUM04G22010, OGLUM09G09930, OGLUM09G05040, OGLUM07G17530, OGLUM12G20060, OGLUM08G03560, OGLUM03G03760, OGLUM10G14190, OGLUM12G15870, OGLUM09G10420, OGLUM02G00010, OGLUM03G39680, OGLUM04G25310, OGLUM08G24980, OGLUM07G19880, OGLUM09G09110, OGLUM10G03020, OGLUM10G08160, OGLUM07G25200,
OGLUM10G13700, OGLUM11G17840, OGLUM03G06260, OGLUM05G13000, OGLUM12G05060, OGLUM07G22800, OGLUM05G23910, OGLUM01G11350, OGLUM12G15210, OGLUM08G20780, OGLUM09G15900, OGLUM05G15480, OGLUM01G36150, OGLUM09G07710, EPlOGLuG00000000601, OGLUM04G16320, OGLUM04G28180, OGLUM06G21790, OGLUM03G15060, OGLUM11G05670, OGLUM09G07930, OGLUM01G14600, OGLUM04G22290, OGLUM12G05780, OGLUM02G20500,
OGLUM08G18300, OGLUM01G05250, OGLUM03G33660, OGLUM01G16060, EPlOGLuG00000001022, OGLUM11G22830, OGLUM08G22860, OGLUM12G17310, OGLUM03G20000, OGLUM02G27700, OGLUM04G27490, OGLUM08G22010, OGLUM06G20400, OGLUM12G18970, OGLUM12G21640, OGLUM10G16280, OGLUM02G36200, OGLUM03G19350, OGLUM08G21180, OGLUM06G07290, OGLUM09G13690, OGLUM09G01920, OGLUM06G05020, OGLUM04G16540, OGLUM05G18610,
OGLUM08G19410, OGLUM02G19180, OGLUM08G18430, OGLUM08G08050, OGLUM03G06330, OGLUM04G01380, OGLUM07G19760, OGLUM03G08010, OGLUM07G12580, OGLUM06G02090, OGLUM02G32990, OGLUM05G06040, OGLUM09G02870, OGLUM03G12280, OGLUM01G49080, OGLUM08G07640, OGLUM08G03970, OGLUM01G03870, OGLUM09G10830, OGLUM01G01950, OGLUM03G08430, OGLUM09G16110, OGLUM07G06980, OGLUM01G25210, OGLUM04G22350,
OGLUM05G24710, OGLUM03G36660, OGLUM10G12230, OGLUM12G10620, EPlOGLuG00000001207, OGLUM08G00250, EPlOGLuG00000003357, OGLUM08G09790, OGLUM11G13390, OGLUM01G02290, OGLUM02G35090, OGLUM05G21650, OGLUM03G31170, OGLUM02G09580, OGLUM02G11380, OGLUM03G18760, OGLUM10G01870, OGLUM01G11980, OGLUM10G13350, OGLUM05G21930, OGLUM04G20490, OGLUM04G12180, OGLUM03G13080, OGLUM07G14930, OGLUM07G26140,
OGLUM10G17740, OGLUM10G15410, OGLUM08G06760, OGLUM10G15590, OGLUM02G08260, OGLUM01G09350, OGLUM09G17440, OGLUM12G12450, OGLUM08G23660, OGLUM03G04740, OGLUM03G20350, OGLUM02G18050, OGLUM11G02570, OGLUM10G06260, OGLUM02G36310, OGLUM05G18630, OGLUM07G20660, OGLUM05G17430, OGLUM07G13630, OGLUM11G17620, OGLUM01G11250, OGLUM07G00330, OGLUM07G13130, OGLUM04G15870, OGLUM02G25480,
OGLUM09G14530, OGLUM04G04990, OGLUM10G13480, OGLUM03G40960, EPlOGLuG00000003004, OGLUM06G02450, OGLUM12G17610, OGLUM10G04230, OGLUM10G10130, OGLUM02G31680, OGLUM11G02860, OGLUM10G07720, OGLUM09G04690, OGLUM03G13680, OGLUM10G10400, OGLUM06G18000, OGLUM02G28260, OGLUM06G24060, OGLUM01G37390, OGLUM07G06330, OGLUM06G11400, OGLUM04G17180, OGLUM03G30060, OGLUM01G17810, OGLUM08G08310,
OGLUM08G20330, OGLUM12G06410, OGLUM11G10690, OGLUM12G14100, OGLUM07G12010, OGLUM09G18920, OGLUM10G17590, OGLUM03G28300, OGLUM01G14130, OGLUM05G16360, OGLUM06G17590, OGLUM05G28210, OGLUM08G02610, OGLUM07G23260, OGLUM03G23450, OGLUM03G23970, OGLUM08G05030, OGLUM04G06050, OGLUM02G34360, OGLUM07G23090, OGLUM05G26230, OGLUM10G07690, OGLUM10G06910, OGLUM02G23050, OGLUM08G08800,
OGLUM03G22760, OGLUM04G21310, OGLUM01G43130, OGLUM06G05170, OGLUM07G04000, OGLUM03G00600, OGLUM08G08060, OGLUM11G12800, OGLUM07G05190, OGLUM09G09250, OGLUM09G17490, OGLUM03G08100, OGLUM02G27520, OGLUM02G19760, OGLUM07G09800, OGLUM01G06880, OGLUM02G10380, OGLUM05G02720, OGLUM04G04760, OGLUM09G12730, OGLUM09G08890, OGLUM03G10890, OGLUM08G23750, OGLUM03G09910, OGLUM09G06190,
OGLUM05G15550, OGLUM06G13310, OGLUM02G34270, OGLUM06G04670, OGLUM06G06620, OGLUM02G01240, OGLUM01G22190, OGLUM12G05000, OGLUM01G25160, OGLUM01G34610, OGLUM04G25590, OGLUM11G15840, OGLUM11G15980, OGLUM07G22640, OGLUM11G15520, OGLUM08G22920, OGLUM11G03380, OGLUM07G10770, OGLUM05G13040, OGLUM04G09630, OGLUM07G02620, OGLUM07G07280, OGLUM12G00800, OGLUM02G38130, OGLUM10G12450,
OGLUM01G32530, OGLUM12G18080, OGLUM03G02020, OGLUM03G40310, OGLUM07G16870, OGLUM05G28180, OGLUM12G01440, OGLUM04G06380, OGLUM09G18730, OGLUM07G17750, OGLUM12G08390, OGLUM08G11700, OGLUM02G29100, OGLUM08G04530, OGLUM12G19600, OGLUM09G03840, OGLUM12G21050, OGLUM10G01970, OGLUM01G12950, OGLUM01G08380, OGLUM09G12650, OGLUM07G12740, OGLUM10G14780, OGLUM06G19340, OGLUM04G14730,
OGLUM09G01480, OGLUM02G00930, OGLUM06G04440, OGLUM06G01170, OGLUM12G15680, OGLUM04G16630, OGLUM02G00020, OGLUM06G13530, OGLUM01G10680, OGLUM08G14790, OGLUM01G01940, OGLUM09G01670, OGLUM08G20440, OGLUM08G03480, OGLUM01G09620, OGLUM07G00930, OGLUM08G02030, OGLUM05G19340, OGLUM04G28740, OGLUM05G04410, OGLUM07G18460, OGLUM06G26650, OGLUM06G13090, OGLUM09G19420, OGLUM09G04100,
OGLUM05G03380, OGLUM03G02150, OGLUM09G18540, OGLUM11G06410, OGLUM11G02900, OGLUM02G38310, OGLUM02G04840, OGLUM01G14170, OGLUM03G17420, OGLUM01G46970, OGLUM08G24240, OGLUM04G29350, OGLUM01G10590, OGLUM11G00260, OGLUM05G04710, OGLUM11G16840, OGLUM01G22570, OGLUM03G24840, OGLUM01G06530, OGLUM04G28240, OGLUM02G37100, OGLUM01G24980, OGLUM08G25530, OGLUM04G09020, OGLUM09G12370,
OGLUM02G02590, OGLUM02G23090, OGLUM01G07610, OGLUM05G13370, OGLUM07G07560, OGLUM03G30050, OGLUM04G18030, OGLUM12G10350, OGLUM03G04470, OGLUM03G08400, OGLUM01G24910, OGLUM01G29030, OGLUM07G22610, OGLUM03G27950, OGLUM04G11820, OGLUM01G07790, OGLUM01G48730, OGLUM12G11580, OGLUM05G07630, OGLUM06G01600, OGLUM03G07780, OGLUM06G19350, OGLUM02G34420, OGLUM06G08970, OGLUM07G11880,
OGLUM05G28670, OGLUM01G24230, OGLUM06G17840, OGLUM02G26960, OGLUM09G03300, OGLUM08G25510, OGLUM03G37580, OGLUM06G25120, OGLUM07G14980, OGLUM05G04690, OGLUM05G02620, OGLUM07G08660, OGLUM03G05060, OGLUM02G20010, OGLUM02G10750, OGLUM03G27850, OGLUM07G11750, OGLUM03G35700, OGLUM02G06020, OGLUM11G22490, OGLUM07G13230, OGLUM12G08440, OGLUM07G20780, OGLUM05G02830, OGLUM01G27430,
OGLUM06G22650, OGLUM03G00110, OGLUM12G03620, OGLUM01G32720, OGLUM01G11070, OGLUM02G18300, OGLUM05G03800, OGLUM04G12640, OGLUM08G17120, OGLUM01G12010, OGLUM04G06610, OGLUM03G25070, OGLUM12G18290, OGLUM01G22930, OGLUM06G10960, OGLUM03G04680, OGLUM06G25430, OGLUM01G39000, OGLUM03G31240, OGLUM12G12610, OGLUM12G05300, OGLUM01G48830, OGLUM12G17630, OGLUM10G04440, OGLUM08G15190,
OGLUM10G13890, OGLUM07G22650, OGLUM01G50260, OGLUM06G21170, OGLUM03G30460, OGLUM11G03260, OGLUM02G07660, OGLUM05G10930, OGLUM04G27810, OGLUM03G05780, OGLUM08G22590, OGLUM06G18880, OGLUM06G01240, OGLUM05G08170, OGLUM03G20530, OGLUM08G06570, OGLUM03G39600, OGLUM10G17370, OGLUM11G22310, OGLUM01G46640, OGLUM12G21460, OGLUM09G03850, OGLUM01G20530, OGLUM04G08800, OGLUM03G11380,
EPlOGLuG00000003558, OGLUM03G02060, OGLUM01G24370, OGLUM07G25190, OGLUM01G37570, OGLUM12G17130, OGLUM01G19820, OGLUM11G10100, OGLUM05G25270, OGLUM08G14740, OGLUM12G14300, OGLUM09G11990, OGLUM05G16680, OGLUM07G05740, OGLUM11G17650, OGLUM09G14570, EPlOGLuG00000003261, OGLUM12G19750, OGLUM01G00650, OGLUM02G27720, EPlOGLuG00000000450, OGLUM01G46750, OGLUM09G15340, OGLUM06G18300, OGLUM02G02790,
OGLUM02G22600, OGLUM09G01060, OGLUM10G08700, OGLUM12G03490, OGLUM06G00830, OGLUM08G07660, OGLUM06G07810, OGLUM08G17730, OGLUM06G15340, OGLUM08G22020, OGLUM01G20460, OGLUM01G09800, OGLUM07G25420, OGLUM07G11040, OGLUM07G08410, OGLUM06G27170, OGLUM11G13240, OGLUM01G20880, OGLUM03G06740, OGLUM08G11910, OGLUM02G12720, OGLUM06G27410, OGLUM01G31330, OGLUM05G11680, OGLUM04G01930,
OGLUM01G38020, OGLUM07G17920, OGLUM10G11920, OGLUM01G13250, OGLUM05G01120, OGLUM11G21680, OGLUM05G22130, OGLUM07G13090, OGLUM04G02260, OGLUM08G09770, OGLUM03G28900, OGLUM03G30310, OGLUM04G05990, OGLUM04G15670, OGLUM04G20890, OGLUM07G03760, OGLUM01G18120, EPlOGLuG00000002707, OGLUM04G21070, EPlOGLuG00000000782, OGLUM07G05410, OGLUM04G16830, OGLUM05G12780, OGLUM07G25000, OGLUM10G13920,
OGLUM12G09790, OGLUM01G14900, OGLUM01G33710, OGLUM03G07610, OGLUM03G39330, OGLUM02G25710, OGLUM01G35310, OGLUM01G26680, OGLUM02G28910, OGLUM10G14710, OGLUM09G07790, OGLUM02G06490, OGLUM11G08730, OGLUM03G34590, OGLUM03G17050, OGLUM11G19590, OGLUM07G21260, OGLUM02G01740, OGLUM01G10510, OGLUM04G23830, OGLUM01G24740, OGLUM07G24200, OGLUM12G13310, OGLUM12G14910, OGLUM01G14300,
OGLUM06G17480, OGLUM09G13900, OGLUM01G19110, OGLUM08G22420, OGLUM03G00820, OGLUM07G16860, OGLUM05G16790, OGLUM02G39150, OGLUM10G00210, EPlOGLuG00000000847, OGLUM08G01260, OGLUM06G19820, OGLUM08G17190, OGLUM06G10010, OGLUM02G24550, OGLUM01G46730, OGLUM01G20440, OGLUM03G18730, OGLUM07G24600, OGLUM10G07490, OGLUM11G11780, OGLUM02G08850, OGLUM10G18300, OGLUM02G28970, OGLUM01G46910,
OGLUM12G07010, OGLUM05G07200, OGLUM09G08680, OGLUM03G06030, OGLUM06G08300, OGLUM04G26810, OGLUM04G19870, OGLUM10G19940, OGLUM08G13280, OGLUM01G04850, OGLUM07G10340, OGLUM06G08590, OGLUM02G19470, OGLUM05G11660, OGLUM05G18410, OGLUM07G27260, OGLUM03G19050, OGLUM03G03340, OGLUM05G29410, OGLUM01G16100, OGLUM03G29410, OGLUM01G12610, OGLUM02G11880, OGLUM10G09290, EPlOGLuG00000002909,
OGLUM09G14500, OGLUM12G06630, OGLUM01G27160, OGLUM05G14510, OGLUM11G06190, OGLUM02G01450, OGLUM03G28060, OGLUM02G11450, OGLUM06G08790, OGLUM07G10850, OGLUM07G04130, OGLUM11G22200, OGLUM01G13030, OGLUM03G18910, OGLUM04G14500, OGLUM02G12530, OGLUM09G00160, OGLUM11G05110, OGLUM06G25300, OGLUM01G30030, OGLUM02G31230, OGLUM01G23370, OGLUM06G24110, OGLUM07G07920, OGLUM03G17450,
OGLUM01G10300, OGLUM06G18520, OGLUM05G02000, OGLUM05G12680, OGLUM02G06720, OGLUM05G15700, OGLUM10G14300, OGLUM05G05360, OGLUM02G36110, OGLUM11G16740, OGLUM02G16270, OGLUM08G02290, OGLUM09G13980, OGLUM05G03280, OGLUM01G18750, OGLUM02G25460, OGLUM09G13130, OGLUM12G14980, OGLUM03G36490, OGLUM03G35490, OGLUM08G25540, OGLUM12G16180, OGLUM04G12290, OGLUM08G19000, OGLUM02G08510,
OGLUM01G18440, OGLUM03G35780, OGLUM05G24260, OGLUM11G14700, OGLUM07G21690, OGLUM02G01970, OGLUM06G07650, OGLUM01G22030, OGLUM01G28740, OGLUM03G09880, OGLUM07G24590, OGLUM05G23170, OGLUM07G06230, OGLUM02G09460, OGLUM10G14890, OGLUM04G05920, EPlOGLuG00000001492, OGLUM08G03140, OGLUM10G18260, OGLUM12G19460, OGLUM06G20320, OGLUM04G22780, OGLUM04G03530, OGLUM11G04040, OGLUM02G02290,
OGLUM03G09860, OGLUM03G27090, OGLUM01G42270, OGLUM06G19270, OGLUM03G17920, OGLUM12G04890, OGLUM01G25090, OGLUM03G02810, OGLUM04G16290, OGLUM02G02500, OGLUM01G43340, OGLUM02G24130, OGLUM12G16260, OGLUM05G21490, OGLUM06G23950, OGLUM11G08880, OGLUM10G17710, OGLUM02G13530, OGLUM03G02900, OGLUM09G16790, OGLUM04G25180, EPlOGLuG00000003427, OGLUM09G17100, OGLUM01G35460, OGLUM12G21530,
OGLUM03G37250, OGLUM09G17790, OGLUM03G31010, OGLUM09G05100, OGLUM08G05890, OGLUM11G05050, OGLUM10G15970, OGLUM07G23110, OGLUM04G13690, OGLUM01G49370, OGLUM01G38090, OGLUM08G06580, OGLUM03G24470, OGLUM04G28450, OGLUM04G21730, OGLUM07G17610, OGLUM10G10610, OGLUM10G14340, OGLUM03G36760, OGLUM03G27030, OGLUM04G30280, OGLUM03G29450, OGLUM01G44610, OGLUM01G37920, OGLUM07G24320,
OGLUM07G26890, OGLUM05G16570, OGLUM07G13890, OGLUM04G23270, OGLUM02G22760, OGLUM04G08540, OGLUM10G03080, OGLUM02G01770, OGLUM10G11970, EPlOGLuG00000000902, OGLUM04G04140, OGLUM01G09490, OGLUM09G08560, OGLUM07G25910, OGLUM02G21380, OGLUM03G33850, OGLUM02G01910, OGLUM01G25810, OGLUM05G28960, OGLUM06G11280, OGLUM05G19600, OGLUM11G01540, OGLUM01G20040, OGLUM10G16190, OGLUM12G07920
